A KEGG organism pathway
Organism: Robiginitalea biformata (Prokaryotes > Bacteria > Bacteroidota > Robiginitalea)
Projected from a reference pathway through KEGG orthologs, so not all of it need apply to this organism.

## Reactions
  Propanoyl-CoA <=> Propenoyl-CoA. Propanoyl-CoA + Oxygen <=> Propenoyl-CoA + Hydrogen peroxide (R12356, EC 1.3.3.6). Catalysed by acyl-CoA oxidase: RB2501_03675.
  beta-Alanine => Pantothenate. ATP + (R)-Pantoate + beta-Alanine <=> AMP + Diphosphate + Pantothenate (R02473, EC 6.3.2.1). Catalysed by pantoate--beta-alanine ligase: RB2501_07970.
  L-Aspartate => beta-Alanine. L-Aspartate <=> beta-Alanine + CO2 (R00489, EC 4.1.1.11). Catalysed by aspartate 1-decarboxylase: RB2501_07965.
  3-Ureidopropionate <=> beta-Alanine. 3-Ureidopropionate + H2O <=> beta-Alanine + CO2 + Ammonia (R00905, EC 3.5.1.6). Catalysed by beta-ureidopropionase / N-carbamoyl-L-amino-acid hydrolase: RB2501_12582.

This pathway is beta-Alanine metabolism - Robiginitalea biformata.
KEGG pathway rbi00410
Class: Metabolism > Metabolism of other amino acids
